A KEGG organism pathway
Organism: Salpingoeca rosetta (Eukaryotes > Protists > other Opisthokonta > Choanoflagellates)
The steps and any description are KEGG's general ones. This genome's genes are matched to them by orthology.

## Genes
- PTSG_10947: uncharacterized protein [K07466]
- PTSG_01666: proliferating cell nuclear antigen [K04802]
- PTSG_05196: uncharacterized protein [K10742; EC 5.6.2.3, 3.1.-.-]
- PTSG_06468: flap endonuclease-1 [K04799; EC 3.1.-.-]
- PTSG_09417: uncharacterized protein [K02320; EC 2.7.7.7]
- PTSG_02360: uncharacterized protein [K02321]
- PTSG_12257: DNA primase [K02684; EC 2.7.7.102]
- PTSG_04564: DNA primase large subunit [K02685]
- PTSG_06710: uncharacterized protein [K02685]
- PTSG_06200: polymerase [K02327; EC 2.7.7.7]
- PTSG_01682: uncharacterized protein [K02328]
- PTSG_11980: uncharacterized protein [K03504]
- PTSG_09623: polymerase [K03505]
- PTSG_04236: DNA polymerase II [K02324; EC 2.7.7.7]
- PTSG_00131: uncharacterized protein [K02325; EC 2.7.7.7]
- PTSG_05820: uncharacterized protein [K03506; EC 2.7.7.7]
- PTSG_01195: minichromosomal maintenance factor [K02540; EC 5.6.2.3]
- PTSG_04316: uncharacterized protein [K02541; EC 5.6.2.3]
- PTSG_12543: uncharacterized protein [K02212; EC 5.6.2.3]
- PTSG_07071: minichromosome maintenance complex component 5 [K02209; EC 5.6.2.3]
- PTSG_11588: DNA replication licensing factor MCM6 [K02542; EC 5.6.2.3]
- PTSG_11707: DNA replication licensing factor MCM7 [K02210; EC 5.6.2.3]
- PTSG_01490: uncharacterized protein [K10739]
- PTSG_03969: uncharacterized protein [K10754]

Name of this pathway: DNA replication - Salpingoeca rosetta
KEGG pathway sre03030
Class: Genetic Information Processing > Replication and repair

A complex network of interacting proteins and enzymes is required for DNA replication. Generally, DNA replication follows a multistep enzymatic pathway. At the DNA replication fork, a DNA helicase (DnaB or MCM complex) precedes the DNA synthetic machinery and unwinds the duplex parental DNA in cooperation with the SSB or RPA. On the leading strand, replication occurs continuously in a 5 to 3 direction, whereas on the lagging strand, DNA replication occurs discontinuously by synthesis and joining of short Okazaki fragments. In prokaryotes, the leading strand replication apparatus consists of a DNA polymerase (pol III core), a sliding clamp (beta), and a clamp loader (gamma delta complex). The DNA primase (DnaG) is needed to form RNA primers. Normally, during replication of the lagging-strand DNA template, an RNA primer is removed either by an RNase H or by the 5 to 3 exonuclease activity of DNA pol I, and the DNA ligase joins the Okazaki fragments. In eukaryotes, three DNA polymerases (alpha, delta, and epsilon) have been identified. DNA primase forms a permanent complex with DNA polymerase alpha. PCNA and RFC function as a clamp and a clamp loader. FEN 1 and RNase H1 remove the RNA from the Okazaki fragments and DNA ligase I joins the DNA.
